MapMan bin: RNA biosynthesis > DNA-dependent RNA polymerase (Pol) complexes > Pol I-V shared regulatory components > subunit 9
Species: Glycine max
Database: MapMan bin assignment (PLAZA 5.0)
Identifier: 15.1.6.7
Parent bin: RNA biosynthesis > DNA-dependent RNA polymerase (Pol) complexes > Pol I-V shared regulatory components

Genes assigned to this bin (3):
- LOC100806190 (DNA-directed RNA polymerases II, IV and V subunit 9A)
- LOC100305979 (uncharacterized LOC100305979)
- LOC100802125 (DNA-directed RNA polymerases II, IV and V subunit 9A)
